Biosynthesis of unsaturated fatty acids - Streptomyces antimycoticus
KEGG pathway sant01040
Organism: Streptomyces antimycoticus (Prokaryotes > Bacteria > Actinomycetota > Streptomyces)
Genes are placed on KEGG's reference pathway by orthology. The organism may not use every step.
Only part of this genome's gene assignments is listed here.
Class: Metabolism > Lipid metabolism

Reactions:
- Octadecanoyl-[acyl-carrier protein] => Oleoyl-[acyl-carrier protein]. Octadecanoyl-[acyl-carrier protein] + 2 Reduced ferredoxin + Oxygen + 2 H+ <=> Oleoyl-[acyl-carrier protein] + 2 Oxidized ferredoxin + 2 H2O (R03370, EC 1.14.19.2). Catalysed by acyl-[acyl-carrier protein] desaturase: QR300_28165.
- Stearoyl-CoA => Oleoyl-CoA. Stearoyl-CoA + 2 Ferrocytochrome b5 + Oxygen + 2 H+ <=> Oleoyl-CoA + 2 Ferricytochrome b5 + 2 H2O (R02222, EC 1.14.19.1). Catalysed by stearoyl-CoA desaturase (Delta-9 desaturase): QR300_17435.
- Palmitoyl-CoA => Palmitoleoyl-CoA. Palmitoyl-CoA + 2 Ferrocytochrome b5 + Oxygen + 2 H+ <=> Palmitoleoyl-CoA + 2 Ferricytochrome b5 + 2 H2O (R12173, EC 1.14.19.1). Catalysed by stearoyl-CoA desaturase (Delta-9 desaturase): QR300_17435.
